One subsystem of Lelliottia_amnigena_S3_bc3_testmultiplegenomes (TheMEMOLab/SalmonMicrobialGenomeAtlas_SMGA), a genome-scale metabolic model of Lelliottia amnigena: 5 reactions and 3 genes.

1. galactarate dehydratase, EC 4.2.1.42
   D-Galactarate → 5-Dehydro-4-deoxy-D-glucarate + Water  (cytosol)
   Genes: Lelliottia_amnigena_S3_bc3__testmultiplegenomes.RAST.CDS.1870

2. 5-dehydro-4-deoxyglucarate aldolase, EC 4.1.2.20
   5-Dehydro-4-deoxy-D-glucarate → 2-Hydroxy-3-oxopropanoate + Pyruvate  (cytosol)
   Genes: Lelliottia_amnigena_S3_bc3__testmultiplegenomes.RAST.CDS.1867

3. 2-dehydro-3-deoxyglucarate aldolase (EC 4.1.2.20)
   2-Hydroxy-3-oxopropanoate + Pyruvate ⇌ 2-Dehydro-3-deoxy-D-glucarate  (cytosol)
   Genes: Lelliottia_amnigena_S3_bc3__testmultiplegenomes.RAST.CDS.1867

4. glucarate dehydratase, EC 4.2.1.40
   D-glucarate(2-) → 5-Dehydro-4-deoxy-D-glucarate + Water  (cytosol)
   Genes: Lelliottia_amnigena_S3_bc3__testmultiplegenomes.RAST.CDS.1511

5. D-glucarate hydro-lyase
   D-glucarate(2-) → 2-Dehydro-3-deoxy-D-glucarate + Water  (cytosol)
   Genes: Lelliottia_amnigena_S3_bc3__testmultiplegenomes.RAST.CDS.1511

Genes: Lelliottia_amnigena_S3_bc3__testmultiplegenomes.RAST.CDS.1867, Lelliottia_amnigena_S3_bc3__testmultiplegenomes.RAST.CDS.1870, Lelliottia_amnigena_S3_bc3__testmultiplegenomes.RAST.CDS.1511

Subsystem: Ascorbate and aldarate metabolism